Fatty acid beta-oxidation in Nocardia nova

Class: Lipid metabolism. Proteins placed by automatic annotation (unreviewed entries).

Member: enoyl-CoA hydratase (EC 4.2.1.17); 3-hydroxyacyl-CoA dehydrogenase (EC 1.1.1.35). Genes: C5F51_02820 (A0A2S6AFP6)
  a (3S)-3-hydroxyacyl-CoA = a (2E)-enoyl-CoA + H2O [RHEA:16105]
  a (3S)-3-hydroxyacyl-CoA + NAD(+) = a 3-oxoacyl-CoA + NADH + H(+) [RHEA:22432]
  a 4-saturated-(3S)-3-hydroxyacyl-CoA = a (3E)-enoyl-CoA + H2O [RHEA:20724]
Member: 3-hydroxyacyl-CoA dehydrogenase (EC 1.1.1.35). Genes: C5F51_15520 (A0A2S6A6U7)
  a (3S)-3-hydroxyacyl-CoA + NAD(+) = a 3-oxoacyl-CoA + NADH + H(+) [RHEA:22432]
Other members. Genes: C5F51_17290 (A0A2S6A4K3)
